Organism: Aspergillus neoniger CBS 115656. Proteins placed by automatic annotation (unreviewed entries).

Other members. Genes: BO87DRAFT_366607 (A0A318Y8D9), BO87DRAFT_379440 (A0A318Y9X7), BO87DRAFT_363689 (A0A318YH97), BO87DRAFT_426481 (A0A318YHB6), BO87DRAFT_321965 (A0A318YT51), BO87DRAFT_299899 (A0A318YTR5), BO87DRAFT_417812 (A0A318Z4Y6)

Pathway: xylan degradation (glycan degradation) in Aspergillus neoniger CBS 115656.
